Hydrogen sulfide biosynthesis in Malaciobacter molluscorum LMG 25693

Class: Sulfur metabolism. Proteins placed by automatic annotation (unreviewed entries).

Sub-pathway: sulfite from sulfate
Step 1 of 3: sulfate adenylyltransferase (EC 2.7.7.4). Genes: cysD (CPU12_08205, A0A2G1DHC7), cysN (CPU12_08200, A0A2G1DHF2)
  sulfate + ATP + H(+) = adenosine 5'-phosphosulfate + diphosphate [RHEA:18133]
